NAD metabolism in Actinomyces bowdenii OH5050
Subsystem of AGORA2 Actinomyces bowdenii OH5050, a genome-scale metabolic model of Actinomyces bowdenii OH5050, version 2.01. It holds 13 reactions and 11 genes.

reaction | equation | compartment | EC | gene rule | PMID
NADK: NAD Kinase | ATP + NAD+ -> ADP + H+ + NADP+ | cytosol | 2.7.1.23 | Actinomyces_bowdenii_OH5050__.RAST.CDS.2560 | -
NADK2: NAD kinase (dTTP) | dTTP + NAD+ -> dTDP + H+ + NADP+ | cytosol | 2.7.1.23 | Actinomyces_bowdenii_OH5050__.RAST.CDS.2560 | -
PNP: Purine-Nucleoside Phosphorylase | phosphate + N-Ribosylnicotinamide <-> H+ + Nicotinamide + alpha-D-Ribose 1-phosphate | cytosol | 2.4.2.-, 2.4.2.1 | Actinomyces_bowdenii_OH5050__.RAST.CDS.1103 or Actinomyces_bowdenii_OH5050__.RAST.CDS.776 or Actinomyces_bowdenii_OH5050__.RAST.CDS.28 | -
NNAM: nicotinamidase | H2O + Nicotinamide -> Nicotinate + Ammonium | cytosol | 3.5.1.19 | Actinomyces_bowdenii_OH5050__.RAST.CDS.2551 | -
NAPRT: NAPRTase | H+ + Nicotinate + 5-Phospho-alpha-D-ribose 1-diphosphate -> Nicotinate D-ribonucleotide + Diphosphate | cytosol | 2.4.2.11 | Actinomyces_bowdenii_OH5050__.RAST.CDS.2199 | -
NNATr: Nicotinate-Nucleotide Adenylyltransferase | ATP + H+ + Nicotinate D-ribonucleotide -> Deamino-NAD+ + Diphosphate | cytosol | 2.7.7.1, 2.7.7.18 | Actinomyces_bowdenii_OH5050__.RAST.CDS.1496 | -
NADS1: NAD synthase (nh3) | ATP + Deamino-NAD+ + Ammonium -> AMP + H+ + NAD+ + Diphosphate | cytosol | 6.3.1.5, 6.3.5.1 | Actinomyces_bowdenii_OH5050__.RAST.CDS.2657 | -
NADS2: NAD Synthase (Glutamine-Hydrolysing) | ATP + Deamino-NAD+ + L-glutamine + H2O -> AMP + L-glutamate + H+ + NAD+ + Diphosphate | cytosol | 6.3.5.1 | Actinomyces_bowdenii_OH5050__.RAST.CDS.2657 | -
NNDMBRT: Nicotinate-nucleotide dimethylbenzimidazole phosphoribosyltransferase | 5,6-Dimethylbenzimidazole + Nicotinate D-ribonucleotide -> N1-(5-Phospho-alpha-D-ribosyl)-5,6-dimethylbenzimidazole + H+ + Nicotinate | cytosol | 2.4.2.21 | - | -
NP1_r: nucleotide phosphatase | H+ + Nicotinate + alpha-D-Ribose 1-phosphate <-> Nicotinate D-ribonucleoside + phosphate | cytosol | 2.4.2.1 | Actinomyces_bowdenii_OH5050__.RAST.CDS.28 or Actinomyces_bowdenii_OH5050__.RAST.CDS.1103 or Actinomyces_bowdenii_OH5050__.RAST.CDS.776 | -
NT5C: Nicotinate D-Ribonucleotide Phosphohydrolase | H2O + Nicotinate D-ribonucleotide -> Nicotinate D-ribonucleoside + phosphate | cytosol | 3.1.3.-, 3.1.3.5 | Actinomyces_bowdenii_OH5050__.RAST.CDS.448 | -
THD1: NAD(P) transhydrogenase (B-specific) | NAD+ + NADPH <-> NADH + NADP+ | cytosol | 1.6.1.1 | Actinomyces_bowdenii_OH5050__.RAST.CDS.193 or Actinomyces_bowdenii_OH5050__.RAST.CDS.194 | -
THD2: NAD(P) transhydrogenase | 2 H+ [extracellular space] + NADH [cytosol] + NADP+ [cytosol] -> 2 H+ [cytosol] + NAD+ [cytosol] + NADPH [cytosol] | several | 1.6.1.1 | Actinomyces_bowdenii_OH5050__.RAST.CDS.194 and Actinomyces_bowdenii_OH5050__.RAST.CDS.193 | -

Genes: Actinomyces_bowdenii_OH5050__.RAST.CDS.2560, Actinomyces_bowdenii_OH5050__.RAST.CDS.2657, Actinomyces_bowdenii_OH5050__.RAST.CDS.2199, Actinomyces_bowdenii_OH5050__.RAST.CDS.2551, Actinomyces_bowdenii_OH5050__.RAST.CDS.1496, Actinomyces_bowdenii_OH5050__.RAST.CDS.28, Actinomyces_bowdenii_OH5050__.RAST.CDS.1103, Actinomyces_bowdenii_OH5050__.RAST.CDS.776, Actinomyces_bowdenii_OH5050__.RAST.CDS.448, Actinomyces_bowdenii_OH5050__.RAST.CDS.193, Actinomyces_bowdenii_OH5050__.RAST.CDS.194